Pathway: Pyruvate metabolism - Ignicoccus islandicus
KEGG pathway iis00620
Organism: Ignicoccus islandicus (Prokaryotes > Archaea > Thermoproteota > Ignicoccus)
The steps and any description are KEGG's general ones. This genome's genes are matched to them by orthology.
Class: Metabolism > Carbohydrate metabolism

CAM (Crassulacean acid metabolism), dark (module M00168, complete in this genome):
Step 1: Phosphoenolpyruvate + CO2 => Oxaloacetate. Orthophosphate + Oxaloacetate <=> H2O + Phosphoenolpyruvate + CO2 (R00345, EC 4.1.1.31). Catalysed by phosphoenolpyruvate carboxylase: EYM_03425.
Step 2: Oxaloacetate <=> (S)-Malate. (S)-Malate + NAD+ <=> Oxaloacetate + NADH + H+ (R00342, EC 1.1.1.37). Catalysed by malate dehydrogenase: EYM_03995.

Further reactions:
- Pyruvate <=> Acetyl-CoA. 2 Reduced ferredoxin + Acetyl-CoA + CO2 + 2 H+ <=> 2 Oxidized ferredoxin + Pyruvate + CoA (R01196, EC 1.2.7.1, 1.2.7.11). Catalysed by pyruvate ferredoxin oxidoreductase alpha subunit: EYM_04020; pyruvate ferredoxin oxidoreductase beta subunit: EYM_04015; pyruvate ferredoxin oxidoreductase delta subunit: EYM_04025; pyruvate ferredoxin oxidoreductase gamma subunit: EYM_04030; 2-oxoglutarate/2-oxoacid ferredoxin oxidoreductase subunit alpha: EYM_04795; 2-oxoglutarate/2-oxoacid ferredoxin oxidoreductase subunit beta: EYM_04800.
- Pyruvate <=> Phosphoenolpyruvate. ATP + Pyruvate + H2O <=> AMP + Phosphoenolpyruvate + Orthophosphate (R00199, EC 2.7.9.2). Catalysed by pyruvate, water dikinase: EYM_04745.
- Acetate <=> Acetyl-CoA. ATP + Acetate + CoA <=> ADP + Acetyl-CoA + Orthophosphate (R00229, EC 6.2.1.13). Catalysed by acetate---CoA ligase (ADP-forming) subunit beta: EYM_06195.
- Acetate <=> Acetyl adenylate. ATP + Acetate <=> Diphosphate + Acetyl adenylate (R00316, EC 6.2.1.1). Catalysed by acetyl-CoA synthetase: EYM_06930.
- Acetyl adenylate <=> Acetyl-CoA. Acetyl adenylate + CoA <=> AMP + Acetyl-CoA (R00236, EC 6.2.1.1). Catalysed by acetyl-CoA synthetase: EYM_06930.
- Acetyl-CoA => Acetoacetyl-CoA. 2 Acetyl-CoA <=> CoA + Acetoacetyl-CoA (R00238, EC 2.3.1.9). Catalysed by acetyl-CoA C-acetyltransferase: EYM_00425, EYM_01350.
- Acetyl-CoA => alpha-Isopropylmalate. alpha-Isopropylmalate + CoA <=> Acetyl-CoA + 3-Methyl-2-oxobutanoic acid + H2O (R01213, EC 2.3.3.13). Catalysed by 2-isopropylmalate synthase: EYM_01835, EYM_06375, EYM_05555.
- (S)-Malate <=> Fumarate. (S)-Malate <=> Fumarate + H2O (R01082, EC 4.2.1.2). Catalysed by fumarate hydratase, class I: EYM_07790.
- (R)-S-Lactoylglutathione => (R)-Lactate. (R)-S-Lactoylglutathione + H2O <=> Glutathione + (R)-Lactate (R01736, EC 3.1.2.6). Catalysed by hydroxyacylglutathione hydrolase: EYM_03880.

Modules complete in this genome:
- CAM (Crassulacean acid metabolism), dark (M00168)
- Pyruvate oxidation, pyruvate => acetyl-CoA (M00307)
